One subsystem of EMBL GEMs Mycobacterium szulgai DSM 44166, a genome-scale metabolic model of Mycobacterium szulgai DSM 44166: 14 reactions and 24 genes.
The model file names no subsystems; reactions are grouped by the subsystem or pathway that their identifiers have in BiGG, VMH, KEGG or MetaCyc, so a group may be only a fragment of its pathway.

1. Oxoglutarate dehydrogenase (dihydrolipoamide S-succinyltransferase), EC 2.3.1.61
   CoA + S Succinyldihydrolipoamide -> Succinyl-CoA + Dihydrolipoamide  (cytosol)
   Genes: WP_085672081.1

2. Succinyl-CoA synthetase (ADP-forming), EC 6.2.1.5
   ATP + CoA + Succinate <-> ADP + Phosphate + Succinyl-CoA  (cytosol)
   Genes: WP_085672129.1 and WP_085672130.1

3. Fumarate reductase, EC 1.3.99.1
   2-Demethylmenaquinol 8 + Fumarate -> 2-Demethylmenaquinone 8 + Succinate  (cytosol)
   Genes: (WP_083113851.1 and WP_085671177.1 and WP_085671178.1 and WP_085671192.1) or (WP_085671177.1 and WP_085671178.1 and WP_085671179.1 and WP_085671192.1) or (WP_085671177.1 and WP_085671178.1 and WP_085671192.1 and WP_085672208.1)

4. Fumarase, EC 4.2.1.2
   Fumarate + H2O <-> L-Malate  (cytosol)
   Genes: WP_085670498.1

5. Malate dehydrogenase, EC 1.1.1.37
   L-Malate + NAD+ <-> H+ + NADH + Oxaloacetate  (cytosol)
   Genes: WP_083114624.1

6. Citrate synthase, EC 2.3.3.3
   Acetyl-CoA + H2O + Oxaloacetate -> Citrate + CoA + H+  (cytosol)
   Genes: WP_085670573.1 or WP_085670574.1 or WP_085671349.1

7. Aconitase, EC 4.2.1.3
   Citrate <-> Isocitrate  (cytosol)
   Genes: WP_085671922.1 or (WP_085669159.1 and WP_085669233.1)

8. Isocitrate dehydrogenase (NADP), EC 1.1.1.42
   Isocitrate + NADP+ <-> 2-Oxoglutarate + CO2 + NADPH  (cytosol)
   Genes: WP_085671327.1 or WP_085672640.1

9. 2 oxoglutarate decarboxylase, EC 4.1.1.71
   2-Oxoglutarate + H+ -> CO2 + Succinic semialdehyde  (cytosol)
   Genes: WP_085668953.1

10. Citrate lyase, EC 4.1.3.6
   Citrate -> Acetate + Oxaloacetate  (cytosol)
   Genes: WP_085671130.1 or WP_085671541.1

11. Malate dehydrogenase (ubiquinone 8 as acceptor)
   L-Malate + Ubiquinone-8 -> Oxaloacetate + Ubiquinol-8  (cytosol)
   Genes: WP_085669329.1

12. Malate dehydrogenase (menaquinone 8 as acceptor)
   L-Malate + Menaquinone 8 -> Menaquinol 8 + Oxaloacetate  (cytosol)
   Genes: WP_085669329.1

13. Fumarate reductase
   Fumarate + Menaquinol 8 -> Menaquinone 8 + Succinate  (cytosol)
   Genes: (WP_083113851.1 and WP_085671177.1 and WP_085671178.1 and WP_085671192.1) or (WP_085671177.1 and WP_085671178.1 and WP_085671179.1 and WP_085671192.1) or (WP_085671177.1 and WP_085671178.1 and WP_085671192.1 and WP_085672208.1)

14. Succinate dehydrogenase, EC 1.3.5.1
   FADH2 + Fumarate -> FAD + Succinate  (cytosol)
   Genes: WP_085671320.1 or (WP_083113851.1 and WP_085671177.1 and WP_085671178.1 and WP_085671192.1) or (WP_085671177.1 and WP_085671178.1 and WP_085671179.1 and WP_085671192.1) or (WP_085671177.1 and WP_085671178.1 and WP_085671192.1 and WP_085672208.1)

Subsystem: Citric Acid Cycle